Taste transduction - Herpailurus yagouaroundi (jaguarundi)
KEGG pathway pyu04742
Organism: Herpailurus yagouaroundi (jaguarundi) (Eukaryotes > Animals > Mammals > Carnivora)
Derived from the reference map by orthology, which does not show that the pathway is active here.
Class: Organismal Systems > Sensory system

Five basic tastes are recognized by humans and most other animals - bitter, sweet, sour, salty and umami. In vertebrates, taste stimuli are detected by taste receptor cells (TRCs). At least three distinct cell types are found in mammalian taste buds : type I cells, type II cells, and type III cells. Type I cells express epithelial sodium channel (ENaC) and are considered to be the major mediator of perception of low salt. In type II cells, transduction of bitter, sweet and umami is mediated by a canonical PLC-beta/IP3-signaling cascade, which culminates in the opening of the TRPM5 ion channel. This produces a depolarization that may allow CALMH1 channels to open and release ATP, which serves as a neurotransmitter to activate closely associated nerve afferents expressing P2X2, P2X3 receptors and adjacent type III cells expressing P2Y4 receptors. Type II taste cells also secrete acetylcholine (ACh) that appears to stimulate muscarinic receptors, specifically M3, on the same or neighboring Type II cells. This muscarinic feedback augments taste-evoked release of ATP. In type III cells, sour taste is initiated when protons enter through apically located proton-selective ion channels: polycystic kidney disease 2-like 1 protein (PKD2L1) and polycystic kidney disease 1-like 3 protein (PKD1L3) channels. Weak acids may also activate sour cells by penetrating the cell membrane and leading to closure of resting K+ channels and membrane depolarization. Further, voltage-gated Ca2+ channels are activated and release vesicular serotonin (5-HT), norepinephrine (NE) and gamma-aminobutyric acid (GABA). 5-HT and GABA provide negative paracrine feedback onto receptor cells by activating 5-HT1A and GABAA, GABAB receptors, respectively. 5-HT also functions as a transmitter between presynaptic cells and the sensory afferent.

Interactions and regulation (reference wiring, genes placed by orthology)
Key: -> activation, -| inhibition, => induced expression, =| repressed expression, --- binding, -+- dissociation, ..> indirect effect, -/- lost interaction, ... state change.
Saccharin sodium anhydrous/Acesulfame potassium (NF)/Cyclamate -> the complex of TAS1R3 + TAS1R2
the complex of TAS1R3 + TAS1R2 -> GNAT3/GNB3/GNG13
GNAT3/GNB3/GNG13 -> PLCB1 group (PLCB1, PLCB4, PLCB3, PLCB2); PDE1C/PDE1A/PDE1B
PLCB1 group -> D-myo-Inositol 1,4,5-trisphosphate
D-myo-Inositol 1,4,5-trisphosphate -> ITPR3
Sucrose/D-Fructose/D-Glucose -> the complex of TAS1R3 + TAS1R2
D-Phenylalanine/D-Alanine/D-Serine -> the complex of TAS1R3 + TAS1R2
ADCY4/ADCY6/ADCY8 -> 3',5'-Cyclic AMP
3',5'-Cyclic AMP -> PRKACA/PRKACB
TAS1R2 --- TAS1R3
Calcium cation -> TRPM5/121024505 [TRPM5]
SCN3A/SCN9A/121030641 [SCN2A] -> CALHM1
GMP -> GRM1/GRM4; the complex of TAS1R1 + TAS1R3
the complex of TAS1R1 + TAS1R3 -> GNAT3/GNB3/GNG13
IMP -> GRM1/GRM4; the complex of TAS1R1 + TAS1R3
L-Glutamate -> GRM1/GRM4; the complex of TAS1R1 + TAS1R3
TAS1R1 --- TAS1R3
Acetylcholine -> CHRM3
CHRM3 -> CALHM1 (indirect effect)
ATP -> P2RX3; P2RY1; P2RY4
Hydrochloric acid -> the complex of PKD2L1 + PKD1L3
Citrate -> the complex of PKD2L1 + PKD1L3
(S)-Malate -> the complex of PKD2L1 + PKD1L3
PKD1L3 --- PKD2L1
4-Aminobutanoate -> GABBR1/GABBR2; GABRA6 group (GABRA6, GABRA1, GABRA3, GABRA4, GABRA2, GABRA5)
Serotonin -> HTR1A group (HTR1A, HTR1D, HTR1B, HTR1E, HTR1F)
Serotonin -> HTR3D group (HTR3D, HTR3C, HTR3A, 121034072 [HTR3], 121034231 [HTR3]) (binding/association)

Genes
PKD1L3 (121010053): LOW QUALITY PROTEIN: polycystic kidney disease protein 1-like 3 [K04989]
GABRA6 (121010383): gamma-aminobutyric acid receptor subunit alpha-6 isoform X1 [K05175]
GABRA1 (121010395): gamma-aminobutyric acid receptor subunit alpha-1 isoform X1 [K05175]
PLCB1 (121012476): 1-phosphatidylinositol 4,5-bisphosphate phosphodiesterase beta-1 isoform X1 [K05858; EC 3.1.4.11]
PLCB4 (121012479): 1-phosphatidylinositol 4,5-bisphosphate phosphodiesterase beta-4 isoform X1 [K05858; EC 3.1.4.11]
GRM1 (121013347): metabotropic glutamate receptor 1 isoform X1 [K04603]
CACNA1A (121014070): voltage-dependent P/Q-type calcium channel subunit alpha-1A [K04344]
PRKACA (121014090): LOW QUALITY PROTEIN: cAMP-dependent protein kinase catalytic subunit alpha [K04345; EC 2.7.11.11]
HTR1A (121015334): 5-hydroxytryptamine receptor 1A [K04153]
ASIC2 (121017131): acid-sensing ion channel 2 [K04828]
GABBR1 (121018400): gamma-aminobutyric acid type B receptor subunit 1 [K04615]
TAS1R3 (121019045): taste receptor type 1 member 3 isoform X1 [K04626]
SCNN1B (121019384): amiloride-sensitive sodium channel subunit beta [K04825]
SCNN1G (121019385): amiloride-sensitive sodium channel subunit gamma isoform X1 [K04827]
GNG13 (121019755): guanine nucleotide-binding protein G(I)/G(S)/G(O) subunit gamma-13 [K04547]
TAS1R1 (121020043): taste receptor type 1 member 1 [K04624]
ENTPD2 (121020270): ectonucleoside triphosphate diphosphohydrolase 2 isoform X1 [K01509; EC 3.6.1.-]
GNB3 (121021966): guanine nucleotide-binding protein G(I)/G(S)/G(T) subunit beta-3 [K07825]
SCNN1A (121021981): amiloride-sensitive sodium channel subunit alpha [K04824]
CACNA1C (121022112): voltage-dependent L-type calcium channel subunit alpha-1C isoform X1 [K04850]
HTR1D (121022967): 5-hydroxytryptamine receptor 1D [K04153]
CHRM3 (121023215): muscarinic acetylcholine receptor M3 [K04131]
TRPM5 (121023753): transient receptor potential cation channel subfamily M member 5 [K04980]
PLCB3 (121023937): 1-phosphatidylinositol 4,5-bisphosphate phosphodiesterase beta-3 isoform X1 [K05858; EC 3.1.4.11]
121024505: transient receptor potential cation channel subfamily M member 5 [K04980]
GABRA3 (121025076): gamma-aminobutyric acid receptor subunit alpha-3 [K05175]
P2RY4 (121025280): P2Y purinoceptor 4 [K04271]
121026762: taste receptor type 2 [K08474]
121026785: taste receptor type 2 [K08474]
PRKACB (121027378): cAMP-dependent protein kinase catalytic subunit beta isoform X1 [K04345; EC 2.7.11.11]
TAS1R2 (121027838): LOW QUALITY PROTEIN: taste receptor type 1 member 2 [K04625]
TAS2R38 (121028059): LOW QUALITY PROTEIN: taste receptor type 2 member 38 [K08474]
TAS2R40 (121028177): taste receptor type 2 [K08474]
121028179: taste receptor type 2 [K08474]
TAS2R16 (121028413): LOW QUALITY PROTEIN: taste receptor type 2 member 16 [K08474]
PDE1C (121028517): calcium/calmodulin-dependent 3',5'-cyclic nucleotide phosphodiesterase 1C isoform X1 [K13755; EC 3.1.4.17]
GNAT3 (121028801): guanine nucleotide-binding protein G(t) subunit alpha-3 [K19729]
TAS2R41 (121028972): LOW QUALITY PROTEIN: taste receptor type 2 member 41 [K08474]
TAS2R60 (121028973): LOW QUALITY PROTEIN: taste receptor type 2 member 60 [K08474]
TAS2R39 (121028974): taste receptor type 2 [K08474]
TAS2R5 (121028977): LOW QUALITY PROTEIN: taste receptor type 2 member 5 [K08474]
TAS2R4 (121028978): taste receptor type 2 member 4 [K08474]
TAS2R3 (121028979): taste receptor type 2 member 3 [K08474]
ITPR3 (121029298): inositol 1,4,5-trisphosphate receptor type 3 isoform X1 [K04960]
GRM4 (121029307): metabotropic glutamate receptor 4 isoform X1 [K04607]
KCNK5 (121029399): potassium channel subfamily K member 5 [K04916]
HTR1B (121029688): 5-hydroxytryptamine receptor 1B [K04153]
HTR1E (121029748): 5-hydroxytryptamine receptor 1E [K04153]
SCN3A (121030637): sodium channel protein type 3 subunit alpha isoform X1 [K04836]
121030641: voltage-gated sodium channel type II alpha [K04834]
SCN9A (121030647): voltage-gated sodium channel type IX alpha [K04841]
PDE1A (121030783): calcium/calmodulin-dependent 3',5'-cyclic nucleotide phosphodiesterase 1A isoform X1 [K13755; EC 3.1.4.17]
ADCY4 (121031569): adenylate cyclase type 4 isoform X1 [K08044; EC 4.6.1.1]
P2RY1 (121033860): P2Y purinoceptor 1 [K04270]
HTR3D (121034069): LOW QUALITY PROTEIN: 5-hydroxytryptamine receptor 3D [K04819]
121034072: 5-hydroxytryptamine receptor 3 [K04819]
HTR3C (121034230): 5-hydroxytryptamine receptor 3C [K04819]
121034231: 5-hydroxytryptamine receptor 3 [K04819]
GABBR2 (121034724): gamma-aminobutyric acid type B receptor subunit 2 [K04615]
HTR3A (121035407): 5-hydroxytryptamine receptor 3A [K04819]
HTR1F (121036108): 5-hydroxytryptamine receptor 1F [K04153]
GABRA4 (121036236): gamma-aminobutyric acid receptor subunit alpha-4 [K05175]
GABRA2 (121036264): gamma-aminobutyric acid receptor subunit alpha-2 isoform X1 [K05175]
PKD2L1 (121037108): polycystic kidney disease 2-like 1 protein [K04990]
CALHM1 (121037185): calcium homeostasis modulator protein 1 [K19738]
121038416: taste receptor type 2 [K08474]
121038417: taste receptor type 2 [K08474]
PDE1B (121038434): calcium/calmodulin-dependent 3',5'-cyclic nucleotide phosphodiesterase 1B isoform X1 [K13755; EC 3.1.4.17]
ADCY6 (121038647): adenylate cyclase type 6 isoform X1 [K08046; EC 4.6.1.1]
121038933: taste receptor type 2 [K08474]
121038934: taste receptor type 2 [K08474]
121038938: taste receptor type 2 [K08474]
121039092: taste receptor type 2 [K08474]
121039093: taste receptor type 2 [K08474]
TAS2R10 (121039094): taste receptor type 2 [K08474]
TAS2R1 (121040847): taste receptor type 2 member 1 [K08474]
PLCB2 (121041495): 1-phosphatidylinositol 4,5-bisphosphate phosphodiesterase beta-2 isoform X1 [K05858; EC 3.1.4.11]
HCN4 (121041964): potassium/sodium hyperpolarization-activated cyclic nucleotide-gated channel 4 [K04957]
GABRA5 (121042546): LOW QUALITY PROTEIN: gamma-aminobutyric acid receptor subunit alpha-5 [K05175]
ADCY8 (121042990): adenylate cyclase type 8 isoform X1 [K08048; EC 4.6.1.1]
P2RX3 (121043417): P2X purinoceptor 3 isoform X1 [K05217]

Compounds on the reference map, across all species
ATP; ADP; AMP; L-Glutamate; D-Glucose; Calcium cation; H+; Sucrose; D-Fructose; IMP; D-Alanine; GMP; (S)-Malate; Citrate; Maltose; Potassium cation; 4-Aminobutanoate; L-Noradrenaline; 3',5'-Cyclic AMP; D-Serine; Serotonin; D-myo-Inositol 1,4,5-trisphosphate; Hydrochloric acid; Sodium cation; Salicin; Acetylcholine; D-Phenylalanine; Quinine; Aspartame; Saccharin; Saccharin sodium anhydrous; Cyclamate

Related pathways
Calcium signaling pathway
